Organism: Lepisosteus oculatus. Proteins placed by automatic annotation (unreviewed entries).

Sub-pathway: hypotaurine from L-cysteine
Step 1 of 2: cysteine dioxygenase (EC 1.13.11.20). Genes: ENSLOCG00000008927.1 (W5MR64)
  L-cysteine + O2 = 3-sulfino-L-alanine + H(+) [RHEA:20441]

Pathway: taurine biosynthesis (organosulfur biosynthesis) in Lepisosteus oculatus.
